Riboflavin metabolism in Cryptobacterium sp. CAG:338 (metagenomic species pangenome msp_0595)
Subsystem of Gut microbiome atlas model msp_0595, a genome-scale metabolic model of Cryptobacterium sp. CAG:338 (metagenomic species pangenome msp_0595). It holds 10 reactions.
The model file names no subsystems; reactions are grouped by the subsystem or pathway that their identifiers have in BiGG, VMH, KEGG or MetaCyc, so a group may be only a fragment of its pathway.

reaction | equation | compartment | EC | gene rule | PMID
rxn00300: GTP 7,8-8,9-dihydrolase (pyrophosphate-forming) | 3 H2O + GTP => PPi + Formate + H+ + 2,5-Diamino-6-(5'-phosphoribosylamino)-4-pyrimidineone | cytosol | 3.5.4.25 | - | -
rxn02475: 2,5-Diamino-6-hydroxy-4-(5-phosphoribosylamino)-pyrimidine | H2O + H+ + 2,5-Diamino-6-(5'-phosphoribosylamino)-4-pyrimidineone => NH3 + 5-Amino-6--5-phosphoribosylaminouracil | cytosol | 3.5.4.26 | - | -
rxn02474: 5-amino-6-(5-phosphoribitylamino)uracil:NADP+ 1'-oxidoreductase | NADPH + H+ + 5-Amino-6--5-phosphoribosylaminouracil => NADP + 5-Amino-6--5-phosphoribitylaminouracil | cytosol | 1.1.1.193 | - | -
rxn05039: pyrimidine phosphatase | H2O + 5-Amino-6--5-phosphoribitylaminouracil => Phosphate + H+ + 4--1-D-Ribitylamino-5-aminouracil | cytosol | 3.1.3.- | - | -
rxn03080: 6,7-Dimethyl-8-(1-D-ribityl)lumazine:6,7-dimethyl-8-(1-D-ribityl) | 4--1-D-Ribitylamino-5-aminouracil + 3-4-dihydroxy-2-butanone4-phosphate <=> 2 H2O + Phosphate + H+ + 6-7-Dimethyl-8--1-D-ribityllumazine | cytosol | 2.5.1.9 | - | -
rxn00048: 6,7-Dimethyl-8-(1-D-ribityl)lumazine:6,7-dimethyl-8-(1-D-ribityl) | 2 6-7-Dimethyl-8--1-D-ribityllumazine => Riboflavin + 4--1-D-Ribitylamino-5-aminouracil | cytosol | 2.5.1.9 | - | -
rxn00392: ATP:riboflavin 5'-phosphotransferase | ATP + Riboflavin => ADP + FMN | cytosol | 2.7.1.26 | - | -
rxn00122: ATP:FMN adenylyltransferase | ATP + FMN => PPi + FAD | cytosol | 2.7.7.2 | - | -
rxn00391: Riboflavin-5-phosphate phosphohydrolase (acid optimum) | H2O + FMN => Phosphate + H+ + Riboflavin | cytosol | 3.1.3.2 | - | -
rxn05040: 3,4-Dihydroxy-2-butanone 4-phosphate synthase | D-Ribulose5-phosphate => Formate + H+ + 3-4-dihydroxy-2-butanone4-phosphate | cytosol | 4.1.99.12 | - | -